Pathway: Carbon fixation in photosynthetic organisms - Pestalotiopsis fici
KEGG pathway pfy00710
Organism: Pestalotiopsis fici (Eukaryotes > Fungi > Ascomycetes > Sordariomycetes)
Projected from a reference pathway through KEGG orthologs, so not all of it need apply to this organism.
Class: Metabolism > Energy metabolism

## Reductive pentose phosphate cycle (Calvin cycle) (module M00165, partly present)
Step 1: CO2 + D-Ribulose 1,5-bisphosphate => 3-Phospho-D-glycerate. Reaction R00024. No gene is listed for this step.
Step 2: 3-Phospho-D-glycerate => 3-Phospho-D-glyceroyl phosphate. ATP + 3-Phospho-D-glycerate <=> ADP + 3-Phospho-D-glyceroyl phosphate (R01512, EC 2.7.2.3). Catalysed by phosphoglycerate kinase: PFICI_15339.
Step 3: 3-Phospho-D-glyceroyl phosphate => D-Glyceraldehyde 3-phosphate. D-Glyceraldehyde 3-phosphate + Orthophosphate + NAD+ <=> 3-Phospho-D-glyceroyl phosphate + NADH + H+ (R01061, EC 1.2.1.12). Catalysed by glyceraldehyde 3-phosphate dehydrogenase (phosphorylating): PFICI_10600, PFICI_14922.
Step 4: D-Glyceraldehyde 3-phosphate <=> Glycerone phosphate (R01015, EC 5.3.1.1). Catalysed by triosephosphate isomerase (TIM): PFICI_02685, PFICI_12464.
Step 5: D-Glyceraldehyde 3-phosphate + Glycerone phosphate => D-Fructose 1,6-bisphosphate. D-Fructose 1,6-bisphosphate <=> Glycerone phosphate + D-Glyceraldehyde 3-phosphate (R01068, EC 4.1.2.13). Catalysed by fructose-bisphosphate aldolase, class II: PFICI_02689, PFICI_02696, PFICI_05818, PFICI_06513, PFICI_06552, PFICI_10445, PFICI_15324.
Step 6: D-Fructose 1,6-bisphosphate => D-Fructose 6-phosphate. D-Fructose 1,6-bisphosphate + H2O <=> D-Fructose 6-phosphate + Orthophosphate (R00762, EC 3.1.3.11). Catalysed by fructose-1,6-bisphosphatase I: PFICI_14353.
Step 7: D-Fructose 6-phosphate + D-Glyceraldehyde 3-phosphate <=> D-Erythrose 4-phosphate + D-Xylulose 5-phosphate (R01067, EC 2.2.1.1). Catalysed by transketolase: PFICI_03872, PFICI_06877.
Step 8: D-Erythrose 4-phosphate + Glycerone phosphate => Sedoheptulose 1,7-bisphosphate. Sedoheptulose 1,7-bisphosphate <=> Glycerone phosphate + D-Erythrose 4-phosphate (R01829, EC 4.1.2.13). Catalysed by fructose-bisphosphate aldolase, class II: PFICI_02689, PFICI_02696, PFICI_05818, PFICI_06513, PFICI_06552, PFICI_10445, PFICI_15324.
Step 9: From the product of step 7: D-Erythrose 4-phosphate + D-Fructose 6-phosphate => Sedoheptulose 7-phosphate + D-Glyceraldehyde 3-phosphate. Sedoheptulose 7-phosphate + D-Glyceraldehyde 3-phosphate <=> D-Erythrose 4-phosphate + D-Fructose 6-phosphate (R08575, EC 2.2.1.2). Catalysed by transaldolase: PFICI_10673, PFICI_13910.
Step 10: From the product of step 8: Sedoheptulose 1,7-bisphosphate => Sedoheptulose 7-phosphate. Sedoheptulose 1,7-bisphosphate + H2O <=> Sedoheptulose 7-phosphate + Orthophosphate (R01845, EC 3.1.3.37). Catalysed by sedoheptulose-bisphosphatase: PFICI_12355.
Step 11: Sedoheptulose 7-phosphate + D-Glyceraldehyde 3-phosphate <=> D-Ribose 5-phosphate + D-Xylulose 5-phosphate (R01641, EC 2.2.1.1). Catalysed by transketolase: PFICI_03872, PFICI_06877.
Step 12: D-Ribose 5-phosphate <=> D-Ribulose 5-phosphate (R01056, EC 5.3.1.6). Catalysed by ribose 5-phosphate isomerase A: PFICI_05516; ribose 5-phosphate isomerase B: PFICI_02686, PFICI_02697.
Step 13: From the product of step 11: D-Xylulose 5-phosphate => D-Ribulose 5-phosphate. D-Ribulose 5-phosphate <=> D-Xylulose 5-phosphate (R01529, EC 5.1.3.1). Catalysed by ribulose-phosphate 3-epimerase: PFICI_01429.
Step 14: D-Ribulose 5-phosphate => D-Ribulose 1,5-bisphosphate. Reaction R01523. No gene is listed for this step.

## C4-dicarboxylic acid cycle, phosphoenolpyruvate carboxykinase type (module M00170, partly present)
Step 1: Phosphoenolpyruvate => Oxaloacetate. Reaction R00345. No gene is listed for this step.
Step 2: Oxaloacetate <=> L-Aspartate. L-Aspartate + 2-Oxoglutarate <=> Oxaloacetate + L-Glutamate (R00355, EC 2.6.1.1). Catalysed by aspartate aminotransferase, cytoplasmic: PFICI_11932, PFICI_11952, PFICI_12893; aspartate aminotransferase, mitochondrial: PFICI_08398.
Step 3: L-Aspartate <=> Oxaloacetate. Reaction R00355 (PFICI_11932, PFICI_11952, PFICI_12893, PFICI_08398), as in step 2 of module M00170.
Step 4: Oxaloacetate => Phosphoenolpyruvate. ATP + Oxaloacetate <=> ADP + Phosphoenolpyruvate + CO2 (R00341, EC 4.1.1.49). Catalysed by phosphoenolpyruvate carboxykinase (ATP): PFICI_14311.

## Further reactions
* Oxaloacetate => (S)-Malate. (S)-Malate + NAD+ <=> Oxaloacetate + NADH + H+ (R00342, EC 1.1.1.37). Catalysed by malate dehydrogenase: PFICI_00108, PFICI_03757, PFICI_05298.
* Pyruvate <=> L-Alanine. L-Alanine + 2-Oxoglutarate <=> Pyruvate + L-Glutamate (R00258, EC 2.6.1.2). Catalysed by alanine transaminase: PFICI_13979.
* (S)-Malate <=> Pyruvate + CO2. (S)-Malate + NADP+ <=> Pyruvate + CO2 + NADPH + H+ (R00216, EC 1.1.1.40). Catalysed by malate dehydrogenase (oxaloacetate-decarboxylating)(NADP+): PFICI_09526.
